D-ribose degradation in Bifidobacterium callitrichos

Class: Carbohydrate metabolism. Proteins placed by automatic annotation (unreviewed entries).

Sub-pathway: D-ribose 5-phosphate from beta-D-ribopyranose
Step 2 of 2: ribokinase (EC 2.7.1.15). Genes: rbsK (CPA40_02110, A0A2T3GCN4)
  D-ribose + ATP = D-ribose 5-phosphate + ADP + H(+) [RHEA:13697]
